Arginine and proline metabolism - Candidatus Tenderia electrophaga
KEGG pathway tee00330
Organism: Candidatus Tenderia electrophaga (Prokaryotes > Bacteria > other Gammaproteobacteria > Tenderia)
Genes are placed on KEGG's reference pathway by orthology. The organism may not use every step.
Class: Metabolism > Amino acid metabolism

Proline biosynthesis, glutamate => proline (module M00015, complete in this genome):
1) L-Glutamate => L-Glutamyl 5-phosphate. ATP + L-Glutamate <=> ADP + L-Glutamyl 5-phosphate (R00239, EC 2.7.2.11). Catalysed by glutamate 5-kinase: Tel_00795.
2) L-Glutamyl 5-phosphate => L-Glutamate 5-semialdehyde. L-Glutamate 5-semialdehyde + Orthophosphate + NADP+ <=> L-Glutamyl 5-phosphate + NADPH + H+ (R03313, EC 1.2.1.41). Catalysed by glutamate-5-semialdehyde dehydrogenase: Tel_02155.
3) L-Glutamate 5-semialdehyde <=> (S)-1-Pyrroline-5-carboxylate. L-Glutamate 5-semialdehyde <=> (S)-1-Pyrroline-5-carboxylate + H2O (R03314). Non-enzymatic.
4) (S)-1-Pyrroline-5-carboxylate <=> L-Proline. L-Proline + NADP+ <=> (S)-1-Pyrroline-5-carboxylate + NADPH + H+ (R01251, EC 1.5.1.2). Catalysed by pyrroline-5-carboxylate reductase: Tel_03890.

Proline degradation, proline => glutamate (module M00970, complete in this genome):
1) L-Proline => (S)-1-Pyrroline-5-carboxylate. L-Proline + Quinone <=> (S)-1-Pyrroline-5-carboxylate + Hydroquinone (R01253, EC 1.5.5.2). Catalysed by RHH-type transcriptional regulator, proline utilization regulon repressor / proline dehydrogenase / delta 1-pyrroline-5-carboxylate dehydrogenase: Tel_09875.
2) (S)-1-Pyrroline-5-carboxylate <=> L-Glutamate 5-semialdehyde. L-Glutamate 5-semialdehyde <=> (S)-1-Pyrroline-5-carboxylate + H2O (R03314). Non-enzymatic.
3) L-Glutamate 5-semialdehyde => L-Glutamate. L-Glutamate 5-semialdehyde + NADP+ + H2O <=> L-Glutamate + NADPH + H+ (R13148, EC 1.2.1.88). Catalysed by RHH-type transcriptional regulator, proline utilization regulon repressor / proline dehydrogenase / delta 1-pyrroline-5-carboxylate dehydrogenase: Tel_09875.

Proline metabolism (module M00972, partly present):
1) L-Ornithine <=> L-Glutamate 5-semialdehyde. L-Ornithine + 2-Oxoglutarate <=> L-Glutamate 5-semialdehyde + L-Glutamate (R00667, EC 2.6.1.13). Catalysed by ornithine--oxo-acid transaminase: rocD (Tel_15615).
2) L-Glutamate 5-semialdehyde <=> (S)-1-Pyrroline-5-carboxylate. L-Glutamate 5-semialdehyde <=> (S)-1-Pyrroline-5-carboxylate + H2O (R03314). Non-enzymatic.
3) (S)-1-Pyrroline-5-carboxylate <=> L-Proline. L-Proline + NAD+ <=> (S)-1-Pyrroline-5-carboxylate + NADH + H+ (R01248, EC 1.5.1.2). Catalysed by pyrroline-5-carboxylate reductase: Tel_03890. Alternatively: Reaction R01251 (Tel_03890), as in step 4 of module M00015.
4) L-Proline => (S)-1-Pyrroline-5-carboxylate. Reaction R01253 (Tel_09875), as in step 1 of module M00970.

Polyamine biosynthesis, arginine => agmatine => putrescine => spermidine (module M00133, partly present):
1) L-Arginine => Agmatine. L-Arginine <=> Agmatine + CO2 (R00566, EC 4.1.1.19). Catalysed by arginine decarboxylase: Tel_15490.
2) Agmatine => Putrescine. Reaction R01157. No gene is listed for this step.
3) New starting compound: S-Adenosyl-L-methionine => S-Adenosylmethioninamine. S-Adenosyl-L-methionine + H+ <=> S-Adenosylmethioninamine + CO2 (R00178, EC 4.1.1.50). Catalysed by S-adenosylmethionine decarboxylase: Tel_16440.
4) S-Adenosylmethioninamine + Putrescine => Spermidine. S-Adenosylmethioninamine + Putrescine <=> 5'-Methylthioadenosine + Spermidine (R01920, EC 2.5.1.16). Catalysed by spermidine synthase: Tel_05210, Tel_09625, Tel_15485.

Further reactions:
L-Arginine => L-Ornithine. L-Arginine + H2O <=> L-Ornithine + Urea (R00551, EC 3.5.3.1). Catalysed by arginase: Tel_15610.
N-Carbamoylputrescine => Putrescine. N-Carbamoylputrescine + H2O <=> Putrescine + CO2 + Ammonia (R01152, EC 3.5.1.53). Catalysed by N-carbamoylputrescine amidase: Tel_08220.
N-Methylhydantoin <=> N-Carbamoylsarcosine. ATP + N-Methylhydantoin + 2 H2O <=> ADP + Orthophosphate + N-Carbamoylsarcosine (R03187, EC 3.5.2.14). Catalysed by N-methylhydantoinase A: Tel_00370; N-methylhydantoinase B: Tel_13435.
L-Glutamate 5-semialdehyde => L-Glutamate. L-Glutamate 5-semialdehyde + NAD+ + H2O <=> L-Glutamate + NADH + H+ (R00245, EC 1.2.1.88). Catalysed by RHH-type transcriptional regulator, proline utilization regulon repressor / proline dehydrogenase / delta 1-pyrroline-5-carboxylate dehydrogenase: Tel_09875.
(S)-1-Pyrroline-5-carboxylate => L-Glutamate. (S)-1-Pyrroline-5-carboxylate + NAD+ + 2 H2O <=> L-Glutamate + NADH + H+ (R00707, EC 1.2.1.88). Catalysed by RHH-type transcriptional regulator, proline utilization regulon repressor / proline dehydrogenase / delta 1-pyrroline-5-carboxylate dehydrogenase: Tel_09875.
L-1-Pyrroline-3-hydroxy-5-carboxylate => Hydroxyproline. Hydroxyproline + NAD+ <=> L-1-Pyrroline-3-hydroxy-5-carboxylate + NADH + H+ (R03291, EC 1.5.1.2). Catalysed by pyrroline-5-carboxylate reductase: Tel_03890.
L-1-Pyrroline-3-hydroxy-5-carboxylate => Hydroxyproline. Hydroxyproline + NADP+ <=> L-1-Pyrroline-3-hydroxy-5-carboxylate + NADPH + H+ (R03293, EC 1.5.1.2). Catalysed by pyrroline-5-carboxylate reductase: Tel_03890.
L-4-Hydroxyglutamate semialdehyde => L-erythro-4-Hydroxyglutamate. L-erythro-4-Hydroxyglutamate + NADH + H+ <=> L-4-Hydroxyglutamate semialdehyde + NAD+ + H2O (R05051, EC 1.2.1.88). Catalysed by RHH-type transcriptional regulator, proline utilization regulon repressor / proline dehydrogenase / delta 1-pyrroline-5-carboxylate dehydrogenase: Tel_09875.
L-erythro-4-Hydroxyglutamate => (4R)-4-Hydroxy-2-oxoglutarate. L-erythro-4-Hydroxyglutamate + 2-Oxoglutarate <=> (4R)-4-Hydroxy-2-oxoglutarate + L-Glutamate (R05052, EC 2.6.1.1). Catalysed by aspartate aminotransferase: Tel_07670.
L-erythro-4-Hydroxyglutamate => (4R)-4-Hydroxy-2-oxoglutarate. D-Aspartate + (4R)-4-Hydroxy-2-oxoglutarate <=> Oxaloacetate + L-erythro-4-Hydroxyglutamate (R05053, EC 2.6.1.21). Catalysed by D-alanine transaminase: Tel_15090.
L-1-Pyrroline-3-hydroxy-5-carboxylate => L-erythro-4-Hydroxyglutamate. L-1-Pyrroline-3-hydroxy-5-carboxylate + NAD+ + 2 H2O <=> L-erythro-4-Hydroxyglutamate + NADH + H+ (R04444, EC 1.2.1.88). Catalysed by RHH-type transcriptional regulator, proline utilization regulon repressor / proline dehydrogenase / delta 1-pyrroline-5-carboxylate dehydrogenase: Tel_09875.
L-1-Pyrroline-3-hydroxy-5-carboxylate => L-erythro-4-Hydroxyglutamate. L-1-Pyrroline-3-hydroxy-5-carboxylate + NADP+ + 2 H2O <=> L-erythro-4-Hydroxyglutamate + NADPH + H+ (R04445, EC 1.2.1.88). Catalysed by RHH-type transcriptional regulator, proline utilization regulon repressor / proline dehydrogenase / delta 1-pyrroline-5-carboxylate dehydrogenase: Tel_09875.
Peptide => L-Proline. Peptide + H2O <=> L-Proline + Peptide (R00135, EC 3.4.11.5). Catalysed by proline iminopeptidase: Tel_02780.

Modules complete in this genome:
Proline biosynthesis, glutamate => proline (M00015)
Proline degradation, proline => glutamate (M00970)
